Multi-process regulation > circadian clock system > circadian clock regulator (TIC)
Allium sativum, MapMan bin assignment (PLAZA 5.0)

Identifier: 27.1.7
Parent bin: Multi-process regulation > circadian clock system

Genes assigned to this bin (1):
- Asa5G01129
